Glycolysis / Gluconeogenesis in Psychroflexus halocasei DSM 23581
Subsystem of EMBL GEMs Psychroflexus halocasei DSM 23581, a genome-scale metabolic model of Psychroflexus halocasei DSM 23581. It holds 18 reactions and 19 genes.
The model file names no subsystems; reactions are grouped by the subsystem or pathway that their identifiers have in BiGG, VMH, KEGG or MetaCyc, so a group may be only a fragment of its pathway.

- Ethanol + NADP+ <=> Acetaldehyde + H+ + NADPH in the cytosol. Alcohol dehydrogenase (ethanol, NADP) (EC 1.1.1.1, 1.1.1.184, 1.1.1.2), encoded by WP_093239437.1 or WP_093241214.1.
- D-Glycerate 2-phosphate <=> H2O + Phosphoenolpyruvate in the cytosol. Enolase (EC 4.2.1.11), encoded by WP_093237814.1.
- ADP + H+ + Phosphoenolpyruvate => ATP + Pyruvate in the cytosol. Pyruvate kinase (EC 2.7.1.40), encoded by WP_093238658.1 or WP_093238667.1.
- NAD+ + Dihydrolipolprotein => H+ + NADH + Lipoylprotein in the cytosol. Glycine-cleavage complex (EC 1.8.1.4), no gene assigned.
- ATP + D-Glucose => ADP + D-Glucose 6-phosphate + H+ in the cytosol. Hexokinase (D-glucose:ATP) (EC 2.7.1.2), no gene assigned.
- D-Glucose 6-phosphate <=> D-Fructose 6-phosphate in the cytosol. Glucose-6-phosphate isomerase (EC 5.3.1.9), encoded by WP_093239245.1.
- ATP + D-Fructose 6-phosphate => ADP + D-Fructose 1,6-bisphosphate + H+ in the cytosol. Phosphofructokinase (EC 2.7.1.11), encoded by WP_093239253.1.
- D-Fructose 1,6-bisphosphate <=> Dihydroxyacetone phosphate + Glyceraldehyde 3-phosphate in the cytosol. Fructose-bisphosphate aldolase (EC 4.1.2.13), encoded by WP_093239570.1.
- Dihydroxyacetone phosphate <=> Glyceraldehyde 3-phosphate in the cytosol. Triose-phosphate isomerase (EC 5.3.1.1), encoded by WP_093241273.1 or WP_093244231.1.
- Glyceraldehyde 3-phosphate + NAD+ + Phosphate <=> 3-Phospho-D-glyceroyl phosphate + H+ + NADH in the cytosol. Glyceraldehyde-3-phosphate dehydrogenase (EC 1.2.1.59), encoded by WP_093239250.1 or WP_093240989.1 or WP_093242160.1.
- 3-Phospho-D-glyceroyl phosphate + H+ + NADPH => Glyceraldehyde 3-phosphate + NADP+ + Phosphate in the cytosol. Glyceraldehyde-3-phosphate dehydrogenase (NAD(P)+) (phosphorylating) (EC 1.2.1.59), encoded by WP_093240989.1.
- 3-Phospho-D-glycerate + ATP <=> 3-Phospho-D-glyceroyl phosphate + ADP in the cytosol. Phosphoglycerate kinase (EC 2.7.2.3), encoded by WP_093244231.1.
- D-Fructose 1,6-bisphosphate + H2O => D-Fructose 6-phosphate + Phosphate in the cytosol. Fructose-bisphosphatase (EC 3.1.3.11), encoded by WP_093244326.1.
- GTP + Oxaloacetate => CO2 + GDP + Phosphoenolpyruvate in the cytosol. PEPCK re (EC 4.1.1.32), encoded by WP_093244930.1.
- D-Glycerate 2-phosphate <=> 3-Phospho-D-glycerate in the cytosol. Phosphoglycerate mutase (EC 5.4.2.12), encoded by WP_093240968.1 or WP_093244139.1.
- Glycogen + Phosphate => D-Glucose 1-phosphate in the cytosol. Glycogen phosphorylase, no gene assigned.
- ATP + D-Glucose 1-phosphate + H+ => ADPglucose + Diphosphate in the cytosol. Glucose-1-phosphate adenylyltransferase (EC 2.7.7.27), no gene assigned.
- ADPglucose => ADP + Glycogen + H+ in the cytosol. Glycogen synthase (ADPGlc) (EC 2.4.1.21), encoded by WP_093238365.1 or WP_093239311.1.

Genes: WP_093239437.1, WP_093241214.1, WP_093237814.1, WP_093239570.1, WP_093244326.1, WP_093239250.1, WP_093240989.1, WP_093242160.1, WP_093238365.1, WP_093239311.1, WP_093244930.1, WP_093239253.1, WP_093239245.1, WP_093244231.1, WP_093240968.1, WP_093244139.1, WP_093238658.1, WP_093238667.1, WP_093241273.1